Photobacterium_phosphoreum_A12_bc58_testmultiplegenomes (TheMEMOLab/SalmonMicrobialGenomeAtlas_SMGA): Folate metabolism
Organism: Photobacterium phosphoreum
23 reactions and 28 genes.

reaction | equation | compartment | EC | gene rule | PMID
4-amino-4-deoxychorismate synthase | chorismate + L-glutamine => 4-amino-4-deoxychorismate + L-glutamate | cytosol | 2.6.1.85 | (Photobacterium_phosphoreum_A12_bc58__testmultiplegenomes.RAST.CDS.363 or Photobacterium_phosphoreum_A12_bc58__testmultiplegenomes.RAST.CDS.362) or (Photobacterium_phosphoreum_A12_bc58__testmultiplegenomes.RAST.CDS.1884 or Photobacterium_phosphoreum_A12_bc58__testmultiplegenomes.RAST.CDS.1885) | -
4-aminobenzoate synthase | 4-amino-4-deoxychorismate => 4-Aminobenzoate + proton + Pyruvate | cytosol | 4.1.3.38 | Photobacterium_phosphoreum_A12_bc58__testmultiplegenomes.RAST.CDS.2878 | -
dihydropteroate synthase | 2-Amino-4-hydroxy-6-hydroxymethyl-7,8-dihydropteridine + 4-Aminobenzoate => Dihydropteroate + Water | cytosol | - | Photobacterium_phosphoreum_A12_bc58__testmultiplegenomes.RAST.CDS.1189 or (Photobacterium_phosphoreum_A12_bc58__testmultiplegenomes.RAST.CDS.146 or Photobacterium_phosphoreum_A12_bc58__testmultiplegenomes.RAST.CDS.1011 or Photobacterium_phosphoreum_A12_bc58__testmultiplegenomes.RAST.CDS.2433) | -
dihydrofolate synthase | ATP + Dihydropteroate + L-glutamate => ADP + 7,8-Dihydrofolate + proton + hydrogenphosphate | cytosol | 6.3.2.12, 6.3.2.17 | Photobacterium_phosphoreum_A12_bc58__testmultiplegenomes.RAST.CDS.3092 and Photobacterium_phosphoreum_A12_bc58__testmultiplegenomes.RAST.CDS.3092 | -
dihydrofolate reductase | 7,8-Dihydrofolate + Nicotinamide adenine dinucleotide phosphate <=> Folate + Nicotinamide adenine dinucleotide phosphate - reduced | cytosol | - | Photobacterium_phosphoreum_A12_bc58__testmultiplegenomes.RAST.CDS.969 | -
Dihydrofolate Reductase | 7,8-Dihydrofolate + proton + Nicotinamide adenine dinucleotide phosphate - reduced <=> Nicotinamide adenine dinucleotide phosphate + 5,6,7,8-Tetrahydrofolate | cytosol | 1.5.1.3 | Photobacterium_phosphoreum_A12_bc58__testmultiplegenomes.RAST.CDS.969 | -
Formate-Tetrahydrofolate Ligase | ATP + Formate + 5,6,7,8-Tetrahydrofolate => 10-Formyltetrahydrofolate + ADP + hydrogenphosphate | cytosol | - | Photobacterium_phosphoreum_A12_bc58__testmultiplegenomes.RAST.CDS.3215 or Photobacterium_phosphoreum_A12_bc58__testmultiplegenomes.RAST.CDS.3214 or Photobacterium_phosphoreum_A12_bc58__testmultiplegenomes.RAST.CDS.3216 or Photobacterium_phosphoreum_A12_bc58__testmultiplegenomes.RAST.CDS.3218 or Photobacterium_phosphoreum_A12_bc58__testmultiplegenomes.RAST.CDS.3217 | -
Folylpolyglutamate Synthetase (10Fthf) | 10-Formyltetrahydrofolate + ATP + 4 L-glutamate => 10-formyltetrahydrofolate-[Glu](5) + ADP + 3 Water + proton + hydrogenphosphate | cytosol | - | Photobacterium_phosphoreum_A12_bc58__testmultiplegenomes.RAST.CDS.3092 and Photobacterium_phosphoreum_A12_bc58__testmultiplegenomes.RAST.CDS.3092 | -
formyltetrahydrofolate deformylase | 10-Formyltetrahydrofolate + Water => Formate + proton + 5,6,7,8-Tetrahydrofolate | cytosol | 3.5.1.10 | Photobacterium_phosphoreum_A12_bc58__testmultiplegenomes.RAST.CDS.1685 | -
rxn03005 | N2-Formyl-N1-(5-phospho-D-ribosyl)glycinamide + 2 proton + 5,6,7,8-Tetrahydrofolate <=> N1-(5-Phospho-D-ribosyl)glycinamide + Water + 5,10-Methenyltetrahydrofolate | cytosol | - | Photobacterium_phosphoreum_A12_bc58__testmultiplegenomes.RAST.CDS.3317 | -
aminomethyltransferase | 5-formyltetrahydrofolate(2-) + proton <=> Water + 5,10-Methenyltetrahydrofolate | cytosol | - | Photobacterium_phosphoreum_A12_bc58__testmultiplegenomes.RAST.CDS.1362 or Photobacterium_phosphoreum_A12_bc58__testmultiplegenomes.RAST.CDS.1363 | -
Methenyltetrahydrofolate Cyclohydrolase | Water + 5,10-Methenyltetrahydrofolate <=> 10-Formyltetrahydrofolate + proton | cytosol | 1.5.1.15, 3.5.4.9 | Photobacterium_phosphoreum_A12_bc58__testmultiplegenomes.RAST.CDS.3082 | -
Methylenetetrahydrofolate Dehydrogenase (NADP) | 5,10-Methylenetetrahydrofolate + Nicotinamide adenine dinucleotide phosphate <=> 5,10-Methenyltetrahydrofolate + Nicotinamide adenine dinucleotide phosphate - reduced | cytosol | 1.5.1.5 | Photobacterium_phosphoreum_A12_bc58__testmultiplegenomes.RAST.CDS.3082 | -
dihydropteroate synthase | 2-Amino-4-hydroxy-6-hydroxymethyl-7,8-dihydropteridine diphosphate + 4-Aminobenzoate => Dihydropteroate + Diphosphate | cytosol | 2.5.1.15 | Photobacterium_phosphoreum_A12_bc58__testmultiplegenomes.RAST.CDS.1189 or (Photobacterium_phosphoreum_A12_bc58__testmultiplegenomes.RAST.CDS.2433 or Photobacterium_phosphoreum_A12_bc58__testmultiplegenomes.RAST.CDS.1011 or Photobacterium_phosphoreum_A12_bc58__testmultiplegenomes.RAST.CDS.146) | -
alkaline phosphatase (Dihydroneopterin) | 7,8-dihydroneopterin 3-triphosphate(4-) + 3 Water => Dihydroneopterin + 2 proton + 3 hydrogenphosphate | cytosol | 3.1.3.1 | Photobacterium_phosphoreum_A12_bc58__testmultiplegenomes.RAST.CDS.2003 | -
dihydroneopterin aldolase | Dihydroneopterin => 2-Amino-4-hydroxy-6-hydroxymethyl-7,8-dihydropteridine + glycolaldehyde | cytosol | - | Photobacterium_phosphoreum_A12_bc58__testmultiplegenomes.RAST.CDS.1010 | -
2-amino-4-hydroxy-6-hydroxymethyldihydropteridine diphosphokinase | 2-Amino-4-hydroxy-6-hydroxymethyl-7,8-dihydropteridine + ATP => 2-Amino-4-hydroxy-6-hydroxymethyl-7,8-dihydropteridine diphosphate + AMP + proton | cytosol | - | Photobacterium_phosphoreum_A12_bc58__testmultiplegenomes.RAST.CDS.146 or Photobacterium_phosphoreum_A12_bc58__testmultiplegenomes.RAST.CDS.1011 or Photobacterium_phosphoreum_A12_bc58__testmultiplegenomes.RAST.CDS.2433 | -
5-Formethyltetrahydrofolate Cyclo-Ligase | 5-formyltetrahydrofolate(2-) + ATP => ADP + 5,10-Methenyltetrahydrofolate + hydrogenphosphate | cytosol | 6.3.3.2 | Photobacterium_phosphoreum_A12_bc58__testmultiplegenomes.RAST.CDS.93 | -
methylenetetrahydrofolate reductase NADPH2 | 5-Methyltetrahydrofolate + Nicotinamide adenine dinucleotide phosphate <=> 2 proton + 5,10-Methylenetetrahydrofolate + Nicotinamide adenine dinucleotide phosphate - reduced | cytosol | - | Photobacterium_phosphoreum_A12_bc58__testmultiplegenomes.RAST.CDS.3456 | -
GTP 7, 8-8, 9-Dihydrolase | GTP + Water => Formamidopyrimidine nucleoside triphosphate | cytosol | 3.5.4.16 | Photobacterium_phosphoreum_A12_bc58__testmultiplegenomes.RAST.CDS.2216 | -
Formamidopyrimidine Nucleoside Triphosphate 7, 8-8, 9-Dihydrolase | Formamidopyrimidine nucleoside triphosphate + Water => 2,5-Diaminopyrimidine nucleoside triphosphate + Formate + proton | cytosol | 3.5.4.16 | Photobacterium_phosphoreum_A12_bc58__testmultiplegenomes.RAST.CDS.2216 | -
GTP 7, 8-8, 9-Dihydrolase | 2,5-Diaminopyrimidine nucleoside triphosphate => 2,5-Diamino-6-(5-triphosphoryl-3,4-trihydroxy-2-oxopentyl)- amino-4-oxopyrimidine | cytosol | 3.5.4.16 | Photobacterium_phosphoreum_A12_bc58__testmultiplegenomes.RAST.CDS.2216 | -
2-Amino-4-Hydroxy-6- (Erythro-1, 2, 3-Trihydroxypropyl) Dihydropteridine Triphosphate 7, 8-8, 9-Dihydrolase | 7,8-dihydroneopterin 3-triphosphate(4-) + Water => 2,5-Diamino-6-(5-triphosphoryl-3,4-trihydroxy-2-oxopentyl)- amino-4-oxopyrimidine | cytosol | 3.5.4.16 | (Photobacterium_phosphoreum_A12_bc58__testmultiplegenomes.RAST.CDS.1661 or Photobacterium_phosphoreum_A12_bc58__testmultiplegenomes.RAST.CDS.1662) or Photobacterium_phosphoreum_A12_bc58__testmultiplegenomes.RAST.CDS.2216 | -

Genes: Photobacterium_phosphoreum_A12_bc58__testmultiplegenomes.RAST.CDS.2878, Photobacterium_phosphoreum_A12_bc58__testmultiplegenomes.RAST.CDS.363, Photobacterium_phosphoreum_A12_bc58__testmultiplegenomes.RAST.CDS.362, Photobacterium_phosphoreum_A12_bc58__testmultiplegenomes.RAST.CDS.1884, Photobacterium_phosphoreum_A12_bc58__testmultiplegenomes.RAST.CDS.1885, Photobacterium_phosphoreum_A12_bc58__testmultiplegenomes.RAST.CDS.2003, Photobacterium_phosphoreum_A12_bc58__testmultiplegenomes.RAST.CDS.969, Photobacterium_phosphoreum_A12_bc58__testmultiplegenomes.RAST.CDS.3092, Photobacterium_phosphoreum_A12_bc58__testmultiplegenomes.RAST.CDS.1010, Photobacterium_phosphoreum_A12_bc58__testmultiplegenomes.RAST.CDS.1189, Photobacterium_phosphoreum_A12_bc58__testmultiplegenomes.RAST.CDS.146, Photobacterium_phosphoreum_A12_bc58__testmultiplegenomes.RAST.CDS.1011, Photobacterium_phosphoreum_A12_bc58__testmultiplegenomes.RAST.CDS.2433, Photobacterium_phosphoreum_A12_bc58__testmultiplegenomes.RAST.CDS.1362, Photobacterium_phosphoreum_A12_bc58__testmultiplegenomes.RAST.CDS.1363, Photobacterium_phosphoreum_A12_bc58__testmultiplegenomes.RAST.CDS.93, Photobacterium_phosphoreum_A12_bc58__testmultiplegenomes.RAST.CDS.1685, Photobacterium_phosphoreum_A12_bc58__testmultiplegenomes.RAST.CDS.3215, Photobacterium_phosphoreum_A12_bc58__testmultiplegenomes.RAST.CDS.3214, Photobacterium_phosphoreum_A12_bc58__testmultiplegenomes.RAST.CDS.3216, Photobacterium_phosphoreum_A12_bc58__testmultiplegenomes.RAST.CDS.3218, Photobacterium_phosphoreum_A12_bc58__testmultiplegenomes.RAST.CDS.3217, Photobacterium_phosphoreum_A12_bc58__testmultiplegenomes.RAST.CDS.3456, Photobacterium_phosphoreum_A12_bc58__testmultiplegenomes.RAST.CDS.3082, Photobacterium_phosphoreum_A12_bc58__testmultiplegenomes.RAST.CDS.3317, Photobacterium_phosphoreum_A12_bc58__testmultiplegenomes.RAST.CDS.2216, Photobacterium_phosphoreum_A12_bc58__testmultiplegenomes.RAST.CDS.1661, Photobacterium_phosphoreum_A12_bc58__testmultiplegenomes.RAST.CDS.1662